Calvin cycle in Theobroma umbraticum

Class: Carbohydrate biosynthesis. Proteins placed by automatic annotation (unreviewed entries).

Member: phosphoribulokinase (EC 2.7.1.19). Genes: LOC110412434 (A0A6J0ZVD8)
  D-ribulose 5-phosphate + ATP = D-ribulose 1,5-bisphosphate + ADP + H(+) [RHEA:19365]
